Parathyroid hormone synthesis, secretion and action - Propithecus coquereli (Coquerel's sifaka)
KEGG pathway pcoq04928
Organism: Propithecus coquereli (Coquerel's sifaka) (Eukaryotes > Animals > Mammals > Primates)
The steps and any description are KEGG's general ones. This genome's genes are matched to them by orthology.
Class: Organismal Systems > Endocrine system

## Interactions and regulation (reference wiring, genes placed by orthology)
Key: -> activation, -| inhibition, => induced expression, =| repressed expression, --- binding, -+- dissociation, ..> indirect effect, -/- lost interaction, ... state change.
Calcium cation -> CASR
CASR -> GNAI3/GNAI1/GNAI2; GNAQ/GNA11
GNAI3/GNAI1/GNAI2 -| ADCY1 group (ADCY1, ADCY2, ADCY3, ADCY4, ADCY5, ADCY6, ADCY7, ADCY8, ADCY9)
ADCY1 group -> 3',5'-Cyclic AMP
GNAQ/GNA11 -> PLCB1 group (PLCB1, PLCB4, PLCB2, PLCB3)
PLCB1 group -> D-myo-Inositol 1,4,5-trisphosphate
D-myo-Inositol 1,4,5-trisphosphate -> ITPR1/ITPR2/ITPR3
GCM1/GCM2 => PTH
MAFB => PTH
GATA3 => PTH
SP1 => PTH
FGF23 -> FGFR1
FGFR1 --- KL
Calcitriol -> VDR
VDR =| PTH
MAPK1/MAPK3 -> EGR1
EGR1 =| PTH
the complex of FGFR1 + KL -> MAPK1/MAPK3 (indirect effect)
MAPK1/MAPK3 -> SGK1 (phosphorylation)
MAPK1/MAPK3 -| CYP27B1 (indirect effect)
MAPK1/MAPK3 -> CYP24A1 (indirect effect)
SGK1 -> WNK2 group (WNK2, WNK4, WNK3, 105812913 [WNK]); NHERF1 (phosphorylation)
WNK2 group -> TRPV5; OXSR1/STK39 (phosphorylation)
OXSR1/STK39 -> SLC12A3 (phosphorylation)
Calcium cation -> PRKCA/PRKCB/PRKCG
PRKCA/PRKCB/PRKCG -> TRPV5; NHERF1 (phosphorylation)
SLC34A3/SLC34A1/SLC34A2 --- NHERF1
PTH -> PTH1R
PTH1R -> ARRB1/ARRB2; GNAQ/GNA11; GNAS/105820083 [GNAS]; GNA12/GNA13; GNAI3/GNAI1/GNAI2
PLCB1 group -> Diacylglycerol
Diacylglycerol -> PRKCA/PRKCB/PRKCG
GNA12/GNA13 -> ARHGEF1/ARHGEF11/AKAP13
ARHGEF1/ARHGEF11/AKAP13 -> RHOA
RHOA -> PLD1/PLD2
GNAS/105820083 [GNAS] -> ADCY1 group
3',5'-Cyclic AMP -> PRKACA/PRKACB
PRKACA/PRKACB -> CYP27B1 (indirect effect)
PRKACA/PRKACB -| CYP24A1; MEF2A/MEF2C/MEF2D (indirect effect)
PRKACA/PRKACB -> TRPV5; NHERF1; CREB1 group (CREB1, ATF2, CREB3L2, CREB3L1, CREB3L3, CREB3, CREB3L4, ATF4, ATF6B, 105807372 [CREB5]); RUNX2 (phosphorylation)
PRKACA/PRKACB => NR4A2 (indirect effect)
NR4A2 => FGF23
MEF2A/MEF2C/MEF2D => SOST
RUNX2 => MMP13
CREB1 group => TNFSF11; BCL2; CDKN1A; FOS
ARRB1/ARRB2 -> ARAF/BRAF/RAF1
ARAF/BRAF/RAF1 -> MAP2K1 (phosphorylation)
MAP2K1 -> MAPK1/MAPK3 (phosphorylation)
GNAI3/GNAI1/GNAI2 -> MMP14 group (MMP14, MMP15, MMP16, MMP17, MMP24, MMP25)
MMP14 group -> HBEGF
HBEGF -> EGFR
EGFR -> MAPK1/MAPK3 (indirect effect)
PTHLH -> PTH1R
JUND => BGLAP; LRP6/LRP5
FOS --- RUNX2

## Genes
PLD1 (105806976): phospholipase D1 isoform X1 [K01115; EC 3.1.4.4]
PLD2 (105822882): phospholipase D2 isoform X1 [K01115; EC 3.1.4.4]
BCL2 (105811149): apoptosis regulator Bcl-2 [K02161]
PRKCA (105820421): protein kinase C alpha type [K02677; EC 2.7.11.13]
LRP6 (105819510): low-density lipoprotein receptor-related protein 6 [K03068]
LRP5 (105826816): low-density lipoprotein receptor-related protein 5 [K03068]
PRKACA (105807940): cAMP-dependent protein kinase catalytic subunit alpha isoform X1 [K04345; EC 2.7.11.11]
PRKACB (105823839): cAMP-dependent protein kinase catalytic subunit beta isoform X1 [K04345; EC 2.7.11.11]
GNA12 (105806081): guanine nucleotide-binding protein subunit alpha-12 [K04346]
EGFR (105813943): epidermal growth factor receptor isoform X1 [K04361; EC 2.7.10.1]
FGFR1 (105815854): fibroblast growth factor receptor 1 isoform X1 [K04362; EC 2.7.10.1]
BRAF (105814677): serine/threonine-protein kinase B-raf [K04365; EC 2.7.11.1]
RAF1 (105819002): RAF proto-oncogene serine/threonine-protein kinase isoform X1 [K04366; EC 2.7.11.1]
MAP2K1 (105810783): dual specificity mitogen-activated protein kinase kinase 1 [K04368; EC 2.7.12.2]
MAPK1 (105810199): mitogen-activated protein kinase 1 [K04371; EC 2.7.11.24]
MAPK3 (105823104): mitogen-activated protein kinase 3 [K04371; EC 2.7.11.24]
ATF4 (105805232): cyclic AMP-dependent transcription factor ATF-4 [K04374]
FOS (105819831): proto-oncogene c-Fos [K04379]
ARRB1 (105811510): beta-arrestin-1 isoform X1 [K04439]
ARRB2 (105822880): beta-arrestin-2 isoform X1 [K04439]
JUND (105818162): transcription factor jun-D [K04449]
ATF2 (105815570): cyclic AMP-dependent transcription factor ATF-2 isoform X1 [K04450]
MEF2C (105810741): myocyte-specific enhancer factor 2C isoform X1 [K04454]
RHOA (105819379): transforming protein RhoA [K04513]
PTH1R (105806097): parathyroid hormone receptor 1 [K04585]
CASR (105807262): calcium-sensing receptor [K04612]
GNAI3 (105813715): guanine nucleotide-binding protein G(k) subunit alpha [K04630]
GNAI1 (105815218): guanine nucleotide-binding protein G(i) subunit alpha-1 isoform X1 [K04630]
GNAI2 (105821123): guanine nucleotide-binding protein G(i) subunit alpha-2 isoform X1 [K04630]
105820083: neuroendocrine secretory protein 55-like [K04632]
GNAS (105820084): guanine nucleotide-binding protein G(s) subunit alpha isoforms XLas isoform X1 [K04632]
GNAQ (105815495): guanine nucleotide-binding protein G(q) subunit alpha [K04634]
GNA11 (105811873): guanine nucleotide-binding protein subunit alpha-11 [K04635]
GNA13 (105824802): guanine nucleotide-binding protein subunit alpha-13 [K04639]
SP1 (105818043): transcription factor Sp1 isoform X1 [K04684]
ITPR1 (105812706): inositol 1,4,5-trisphosphate receptor type 1 isoform X1 [K04958]
ITPR2 (105807599): inositol 1,4,5-trisphosphate receptor type 2 [K04959]
ITPR3 (105821681): inositol 1,4,5-trisphosphate receptor type 3 [K04960]
TRPV5 (105827074): transient receptor potential cation channel subfamily V member 5 [K04974]
PTH (105818299): parathyroid hormone [K05261]
TNFSF11 (105813945): tumor necrosis factor ligand superfamily member 11 [K05473]
PLCB1 (105806167): LOW QUALITY PROTEIN: 1-phosphatidylinositol 4,5-bisphosphate phosphodiesterase beta-1 [K05858; EC 3.1.4.11]
PLCB4 (105806182): 1-phosphatidylinositol 4,5-bisphosphate phosphodiesterase beta-4 isoform X1 [K05858; EC 3.1.4.11]
PLCB2 (105814456): 1-phosphatidylinositol 4,5-bisphosphate phosphodiesterase beta-2 [K05858; EC 3.1.4.11]
PLCB3 (105827297): 1-phosphatidylinositol 4,5-bisphosphate phosphodiesterase beta-3 isoform X1 [K05858; EC 3.1.4.11]
CREB1 (105823945): cyclic AMP-responsive element-binding protein 1 [K05870]
CDKN1A (105812249): cyclin-dependent kinase inhibitor 1 [K06625]
CYP24A1 (105811599): 1,25-dihydroxyvitamin D(3) 24-hydroxylase, mitochondrial isoform X1 [K07436; EC 1.14.15.16]
CYP27B1 (105816771): 25-hydroxyvitamin D-1 alpha hydroxylase, mitochondrial [K07438; EC 1.14.15.18]
MMP14 (105814481): matrix metalloproteinase-14 [K07763; EC 3.4.24.80]
MMP13 (105822160): matrix metalloproteinase-13 (collagenase 3) [K07994; EC 3.4.24.-]
MMP15 (105813219): matrix metalloproteinase-15 (membrane-inserted) [K07995; EC 3.4.24.-]
MMP16 (105809793): matrix metalloproteinase-16 (membrane-inserted) [K07996; EC 3.4.24.-]
MMP17 (105820711): matrix metalloproteinase-17 (membrane-inserted) [K07997; EC 3.4.24.-]
MMP24 (105827509): matrix metalloproteinase-24 (membrane-inserted) [K08002; EC 3.4.24.-]
MMP25 (105812925): matrix metalloproteinase-25 (membrane-inserted) [K08003; EC 3.4.24.-]
ADCY1 (105812499): adenylate cyclase type 1 [K08041; EC 4.6.1.1]
ADCY2 (105821322): adenylate cyclase type 2 [K08042; EC 4.6.1.1]
ADCY3 (105816960): adenylate cyclase type 3 [K08043; EC 4.6.1.1]
ADCY4 (105812764): adenylate cyclase type 4 [K08044; EC 4.6.1.1]
ADCY5 (105808688): adenylate cyclase type 5 [K08045; EC 4.6.1.1]
ADCY6 (105818188): adenylate cyclase type 6 [K08046; EC 4.6.1.1]
ADCY7 (105808848): adenylate cyclase type 7 [K08047; EC 4.6.1.1]
ADCY8 (105813348): adenylate cyclase type 8 isoform X1 [K08048; EC 4.6.1.1]
ADCY9 (105813177): adenylate cyclase type 9 isoform X1 [K08049; EC 4.6.1.1]
HBEGF (105812040): proheparin-binding EGF-like growth factor [K08523]
RXRA (105826705): retinoic acid receptor RXR-alpha [K08524]
RXRB (105821673): retinoic acid receptor RXR-beta isoform X1 [K08525]
RXRG (105806416): retinoic acid receptor RXR-gamma isoform X1 [K08526]
VDR (105805511): vitamin D3 receptor isoform X1 [K08539]
NR4A2 (105807397): nuclear receptor subfamily 4 group A member 2 isoform X1 [K08558]
OXSR1 (105805762): serine/threonine-protein kinase OSR1 isoform X1 [K08835; EC 2.7.11.1]
STK39 (105815605): STE20/SPS1-related proline-alanine-rich protein kinase [K08835; EC 2.7.11.1]
ARAF (105816815): serine/threonine-protein kinase A-Raf [K08845; EC 2.7.11.1]
105812913: serine/threonine-protein kinase WNK1 isoform X1 [K08867; EC 2.7.11.1]
WNK2 (105816405): serine/threonine-protein kinase WNK2 [K08867; EC 2.7.11.1]
WNK4 (105820259): serine/threonine-protein kinase WNK4 [K08867; EC 2.7.11.1]
WNK3 (105826065): serine/threonine-protein kinase WNK3 [K08867; EC 2.7.11.1]
MAFB (105816584): transcription factor MafB [K09036]
105807372: cyclic AMP-responsive element-binding protein 5 isoform X1 [K09047]
CREB3L2 (105809025): cyclic AMP-responsive element-binding protein 3-like protein 2 [K09048]
CREB3L1 (105811104): cyclic AMP-responsive element-binding protein 3-like protein 1 [K09048]
CREB3L3 (105811984): cyclic AMP-responsive element-binding protein 3-like protein 3 [K09048]
CREB3 (105820021): cyclic AMP-responsive element-binding protein 3 [K09048]
CREB3L4 (105821904): cyclic AMP-responsive element-binding protein 3-like protein 4 [K09048]
ATF6B (105817861): cyclic AMP-dependent transcription factor ATF-6 beta isoform X1 [K09049]
EGR1 (105812037): early growth response protein 1 [K09203]
MEF2A (105809879): myocyte-specific enhancer factor 2A isoform X1 [K09260]
MEF2D (105821979): myocyte-specific enhancer factor 2D isoform X1 [K09262]
RUNX2 (105826653): runt-related transcription factor 2 isoform X1 [K09278]
ARHGEF1 (105817609): rho guanine nucleotide exchange factor 1 isoform X1 [K12330]
ARHGEF11 (105821992): rho guanine nucleotide exchange factor 11 isoform X1 [K12331]
PDE4A (105807813): cAMP-specific 3',5'-cyclic phosphodiesterase 4A isoform X1 [K13293; EC 3.1.4.53]
105817457: cAMP-specific 3',5'-cyclic phosphodiesterase 4D-like [K13293; EC 3.1.4.53]
PDE4B (105817931): cAMP-specific 3',5'-cyclic phosphodiesterase 4B isoform X1 [K13293; EC 3.1.4.53]
PDE4C (105818112): cAMP-specific 3',5'-cyclic phosphodiesterase 4C isoform X1 [K13293; EC 3.1.4.53]
SGK1 (105827188): serine/threonine-protein kinase Sgk1 isoform X1 [K13302; EC 2.7.11.1]
NHERF1 (105824765): sodium/hydrogen exchange regulatory cofactor NHE-RF1 [K13365]
SLC12A3 (105820880): solute carrier family 12 member 3 isoform X1 [K14426]
SLC34A3 (105818684): sodium-dependent phosphate transport protein 2C [K14683]
SLC34A1 (105823492): sodium-dependent phosphate transport protein 2A [K14683]
SLC34A2 (105826257): sodium-dependent phosphate transport protein 2B [K14683]
KL (105808479): klotho [K14756; EC 3.2.1.31]
AKAP13 (105809820): A-kinase anchor protein 13 [K16529]
SOST (105822132): sclerostin [K16834]
GATA3 (105808529): trans-acting T-cell-specific transcription factor GATA-3 isoform X1 [K17895]
PRKCB (105810946): protein kinase C beta type isoform X1 [K19662; EC 2.7.11.13]
PRKCG (105809569): protein kinase C gamma type [K19663; EC 2.7.11.13]
GCM1 (105813764): chorion-specific transcription factor GCMa [K21598]
GCM2 (105823064): chorion-specific transcription factor GCMb [K21598]
FGF23 (105822617): fibroblast growth factor 23 [K22428]
PTHLH (105807574): parathyroid hormone-related hormone [K22608]
BGLAP (105821809): osteocalcin [K22609]
